Organism: Staphylococcus aureus subsp. aureus NCTC 8325. Proteins placed by automatic annotation (unreviewed entries).

Other members. Genes: SAOUHSC_00339 (Q2G121)

Pathway: tetrahydrofolate interconversion (one-carbon metabolism) in Staphylococcus aureus subsp. aureus NCTC 8325.
